Organism: Anas platyrhynchos platyrhynchos. Proteins placed by automatic annotation (unreviewed entries).

Member: very-long-chain 3-oxoacyl-CoA synthase (EC 2.3.1.199). Genes: ELOVL5 (U3I7D9)
  a very-long-chain acyl-CoA + malonyl-CoA + H(+) = a very-long-chain 3-oxoacyl-CoA + CO2 + CoA [RHEA:32727]
  (5Z,8Z,11Z,14Z)-eicosatetraenoyl-CoA + malonyl-CoA + H(+) = (7Z,10Z,13Z,16Z)-3-oxodocosatetraenoyl-CoA + CO2 + CoA [RHEA:36475]
  (9Z,12Z)-octadecadienoyl-CoA + malonyl-CoA + H(+) = (11Z,14Z)-3-oxoicosa-11,14-dienoyl-CoA + CO2 + CoA [RHEA:36503]
  (9Z,12Z,15Z)-octadecatrienoyl-CoA + malonyl-CoA + H(+) = (11Z,14Z,17Z)-3-oxoeicosatrienoyl-CoA + CO2 + CoA [RHEA:36523]
  (9Z)-octadecenoyl-CoA + malonyl-CoA + H(+) = 3-oxo-(11Z)-eicosenoyl-CoA + CO2 + CoA [RHEA:36511]
  (9Z)-hexadecenoyl-CoA + malonyl-CoA + H(+) = 3-oxo-(11Z)-octadecenoyl-CoA + CO2 + CoA [RHEA:39675]
  (6Z,9Z,12Z)-octadecatrienoyl-CoA + malonyl-CoA + H(+) = 3-oxo-(8Z,11Z,14Z)-eicosatrienoyl-CoA + CO2 + CoA [RHEA:35379]
  (6Z,9Z,12Z,15Z)-octadecatetraenoyl-CoA + malonyl-CoA + H(+) = 3-oxo-(8Z,11Z,14Z,17Z)-eicosatetraenoyl-CoA + CO2 + CoA [RHEA:35391]
  (11Z)-octadecenoyl-CoA + malonyl-CoA + H(+) = 3-oxo-(13Z)-eicosenoyl-CoA + CO2 + CoA [RHEA:39679]
Member: very-long-chain 3-oxoacyl-CoA synthase (EC 2.3.1.199). Genes: ELOVL5 (A0A493TFY2)
  a very-long-chain acyl-CoA + malonyl-CoA + H(+) = a very-long-chain 3-oxoacyl-CoA + CO2 + CoA [RHEA:32727]
  (5Z,8Z,11Z,14Z)-eicosatetraenoyl-CoA + malonyl-CoA + H(+) = (7Z,10Z,13Z,16Z)-3-oxodocosatetraenoyl-CoA + CO2 + CoA [RHEA:36475]
  (9Z)-octadecenoyl-CoA + malonyl-CoA + H(+) = 3-oxo-(11Z)-eicosenoyl-CoA + CO2 + CoA [RHEA:36511]
  (9Z,12Z)-octadecadienoyl-CoA + malonyl-CoA + H(+) = (11Z,14Z)-3-oxoicosa-11,14-dienoyl-CoA + CO2 + CoA [RHEA:36503]
  (9Z,12Z,15Z)-octadecatrienoyl-CoA + malonyl-CoA + H(+) = (11Z,14Z,17Z)-3-oxoeicosatrienoyl-CoA + CO2 + CoA [RHEA:36523]
  (11Z)-octadecenoyl-CoA + malonyl-CoA + H(+) = 3-oxo-(13Z)-eicosenoyl-CoA + CO2 + CoA [RHEA:39679]
  (6Z,9Z,12Z,15Z)-octadecatetraenoyl-CoA + malonyl-CoA + H(+) = 3-oxo-(8Z,11Z,14Z,17Z)-eicosatetraenoyl-CoA + CO2 + CoA [RHEA:35391]
  (9Z)-hexadecenoyl-CoA + malonyl-CoA + H(+) = 3-oxo-(11Z)-octadecenoyl-CoA + CO2 + CoA [RHEA:39675]
  (6Z,9Z,12Z)-octadecatrienoyl-CoA + malonyl-CoA + H(+) = 3-oxo-(8Z,11Z,14Z)-eicosatrienoyl-CoA + CO2 + CoA [RHEA:35379]
Other members. Genes: ENSAPLG00000001151.2 (U3I0B1), ENSAPLG00000002427.2 (U3I3N6), FADS3 (U3IIW2), FADS1 (U3ILC1)

Pathway: polyunsaturated fatty acid biosynthesis (lipid metabolism) in Anas platyrhynchos platyrhynchos.
